Organism: Alkalibaculum bacchi. Proteins placed by automatic annotation (unreviewed entries).

Member: cysteine desulfurase (EC 2.8.1.7). Genes: iscS (DES36_103161, A0A366IEQ8)
  (sulfur carrier)-H + L-cysteine = (sulfur carrier)-SH + L-alanine [RHEA:43892]

Pathway: iron-sulfur cluster biosynthesis (cofactor biosynthesis) in Alkalibaculum bacchi.
